Heme O biosynthesis in Crinalium epipsammum PCC 9333

Class: Porphyrin-containing compound metabolism. Proteins placed by automatic annotation (unreviewed entries).

Sub-pathway: heme O from protoheme
Step 1 of 1: heme o synthase (EC 2.5.1.141). Genes: ctaB (Cri9333_4095, K9W3V8)
  heme b + (2E,6E)-farnesyl diphosphate + H2O = Fe(II)-heme o + diphosphate [RHEA:28070]
